Nutrient uptake > nitrogen assimilation > nitrate uptake system > nitrate-CPK-NLP signalling network
Aegilops tauschii, MapMan bin assignment (PLAZA 5.0)

Identifier: 25.1.2.4
Parent bin: Nutrient uptake > nitrogen assimilation > nitrate uptake system
Child terms with annotated genes: Nutrient uptake > nitrogen assimilation > nitrate uptake system > nitrate-CPK-NLP signalling network > transcription factor (NLP6/7) (1)

Nutrient uptake > nitrogen assimilation > nitrate uptake system > nitrate-CPK-NLP signalling network > transcription factor (NLP6/7) (1):
- AET3Gv20363200
